A KEGG organism pathway
Organism: Enterococcus raffinosus (Prokaryotes > Bacteria > Bacilli > Enterococcus)
The steps and any description are KEGG's general ones. This genome's genes are matched to them by orthology.

## Reactions
- (Indol-3-yl)acetamide => Indole-3-acetate. (Indol-3-yl)acetamide + H2O <=> Indole-3-acetate + Ammonia (R03096, EC 3.5.1.4). Catalysed by amidase: J9537_05855.
- 2-Oxoadipate => Glutaryl-CoA. 2-Oxoadipate + CoA + NAD+ <=> Glutaryl-CoA + CO2 + NADH + H+ (R01933, EC 1.2.1.-). Catalysed by dihydrolipoyl dehydrogenase: lpdA (J9537_00465), lpdA (J9537_08120).

The pathway described above: Tryptophan metabolism - Enterococcus raffinosus
KEGG pathway eraf00380
Class: Metabolism > Amino acid metabolism
